# Hormone signaling - Maylandia zebra (zebra mbuna)
KEGG pathway mze04081
Organism: Maylandia zebra (zebra mbuna) (Eukaryotes > Animals > Fishes > other Teleostei)
Genes are placed on KEGG's reference pathway by orthology. The organism may not use every step.
Class: Environmental Information Processing > Signaling molecules and interaction

Interactions and regulation (reference wiring, genes placed by orthology):
trh activates trhra/trhrb/101465378 [TRHR].
trhra/trhrb/101465378 [TRHR] activates gna11b group (gna11b, gnb1a, gnb1b, gnb2, gnb3b, gnb3a, gnb4, gnb5a, gnb5b, gng2, gng4, gng5, gng7, gng8, gng10, gng12b, gng12a, gng13a, gng13b, gngt1, gngt2b, 101473803 [GNAQ], 101475922 [GNAQ], 101483097 [GNA11], 101473508 [GNA14], 101476410 [GNA14], 112429710 [GNA14], 101482615 [GNA15], 101476464 [GNG5], si:dkey-204f11.64, 101473727 [GNG12]).
gna11b group activates plcb4b group (plcb4b, plcb1l, plcb3, plcb2, 101478971 [PLCB]).
Urodilatin activates npr3 and npr1a/101472037 [NPR1]/143421198 [NPR1].
npr1a/101472037 [NPR1]/143421198 [NPR1] activates 3',5'-Cyclic GMP.
3',5'-Cyclic GMP activates prkg1b group (prkg1b, prkg2, prkg3, 101466538 [PRKG1]).
npr3 activates gnai3 group (gnai3, gnai1, gnao1a, gnao1b, gnb1a, gnb1b, gnb2, gnb3b, gnb3a, gnb4, gnb5a, gnb5b, gng2, gng4, gng5, gng7, gng8, gng10, gng12b, gng12a, gng13a, gng13b, gngt1, gngt2b, 101468881 [GNAI], 101470797 [GNAI], 101487808 [GNAI], 101476464 [GNG5], si:dkey-204f11.64, 101473727 [GNG12]).
gnai3 group inhibits adcy1a group (adcy1a, adcy2a, adcy2b, adcy3a, adcy5, adcy6b, adcy6a, adcy7, adcy8, adcy9a, adcy9b, 101470179 [ADCY1], 101464825 [ADCY2], 101471325 [ADCY3], 101468839 [ADCY8], si:dkey-206f10.1).
adcy1a group activates 3',5'-Cyclic AMP.
3',5'-Cyclic AMP activates prkacaa group (prkacaa, prkacba, prkacbb, prkacab).
sst5/sst1.1 activates sstr3a group (sstr3a, sst3b, sstr5, 101476743 [SSTR2], 101477013 [SSTR2], 101485655 [SSTR2], 101464608 [SSTR3], 101474991 [SSTR5]).
sstr3a group activates gnai3 group.
gnrh1/gnrh2 activates gnrhr4 group (gnrhr4, 101476278 [GNRHR], 101476979 [GNRHR], 101478532 [GNRHR], 143421210 [GNRHR]).
gnrhr4 group activates gna11b group and gnas group (gnas, gnb1a, gnb1b, gnb2, gnb3b, gnb3a, gnb4, gnb5a, gnb5b, gng2, gng4, gng5, gng7, gng8, gng10, gng12b, gng12a, gng13a, gng13b, gngt1, gngt2b, 101467861 [GNAS], 101476464 [GNG5], si:dkey-204f11.64, 101473727 [GNG12]).
gnas group activates adcy1a group.
crhb/ucn1/ucn3l activates crhr1/crhr2/101467831 [CRHR1].
crhr1/crhr2/101467831 [CRHR1] activates gna11b group, gnai3 group and gnas group.
ghrhrl activates gnas group.
nppc group (nppc, nppcl, nppal, 101466331 [NPPC]) activates npr2/101476620 [NPR2] and npr3.
npr2/101476620 [NPR2] activates 3',5'-Cyclic GMP.
L-Noradrenaline/L-Adrenaline activates adra1ab group (adra1ab, adra1aa, adra1d, 101485219 [ADRA1B], 101485649 [ADRA1B]), adra2a group (adra2a, adra2b, adra2c, adra2db, 101483007 [ADRA2A], 101472695 [ADRA2C], 101486679 [ADRA2C]) and adrb1 group (adrb1, adrb2a, adrb3a, 101488105 [ADRB2]).
adrb1 group activates gnas group and gnai3 group.
adra2a group activates gnai3 group.
adra1ab group activates gna11b group.
hcrt activates hcrtr2.
hcrtr2 activates gna11b group and gnas group.
prlhr2a group (prlhr2a, prlh2r, 101476091 [PRLHR], 101476754 [PRLHR]) activates gna11b group and gnai3 group.
agt activates agtr1b and 101486923 [AGTR2].
101486923 [AGTR2] activates gnai3 group.
gnai3 group activates nos1.
agtr1b activates gna11b group.
hamp group (hamp, 101486443 [HAMP], 106676198 [HAMP], 106676204 [HAMP], 112430041 [HAMP], 112435579 [HAMP], 112435580 [HAMP], 112435583 [HAMP]) inhibits slc40a1/101469428 [SLC40A1].
Dopamine activates drd1b group (drd1b, drd1a, drd5a, 101481307 [DRD1], 101468556 [DRD5], 101474350 [DRD5], 112432154 [DRD5]), drd2l group (drd2l, drd2a, drd3, drd4-rs, drd4b, 101486227 [DRD4]) and the complex of drd1b/drd1a/101481307 [DRD1] + drd2l/drd2a.
drd2l group activates gnai3 group.
drd1b group activates gnas group.
drd1b/drd1a/101481307 [DRD1] activates gna11b group.
drd1b/drd1a/101481307 [DRD1] binds drd2l/drd2a.
pmch/pmchl activates mchr1b/mchr1a/mchr2b.
mchr1b/mchr1a/mchr2b activates gna11b group and gnai3 group.
101478568 [OXT] activates oxtra/oxtrb.
oxtra/oxtrb activates gna11b group.
avp activates avpr1aa/101485029 [AVPR1A] and avpr2b.1/avpr2aa/101474372 [AVPR2].
avpr2b.1/avpr2aa/101474372 [AVPR2] activates gna11b group.
avpr1aa/101485029 [AVPR1A] activates gnas group.
igf1/igf2b activates igf1rb/igf1ra.
igf1rb/igf1ra activates irs4b group (irs4b, irs2b, si:ch211-284e13.4, si:ch73-335l21.1, 101465453 [IRS2], 101468614 [IRS2]).
irs4b group activates pik3cb group (pik3cb, pik3cd, pik3r3b, pik3r1, pik3r2, 101473981 [PIK3CA_B_D], zgc:158659, 101487871 [PIK3CA_B_D], 101463777 [PIK3R1_2_3], 101478000 [PIK3R1_2_3], 101481450 [PIK3R1_2_3]).
ins/insb activates insrb/insra.
insrb/insra activates irs4b group.
gcgb/101483643 [GCG] activates gcgra/gcgrb/101478801 [GCGR].
gcgra/gcgrb/101478801 [GCGR] activates gnas group and gna11b group.
pdyn group (pdyn, pnoca, pnocb, 101474395 [PENK]) activates oprd1a group (oprd1a, oprd1b, oprk1, oprm1, oprl1).
oprd1a group activates gna11b group and gnai3 group.
tshba/cga activates tshr/101484362 [TSHR].
tshr/101484362 [TSHR] activates gnas group and gna11b group.
smtla/gh1 activates ghra/101464917 [GHR]/101481295 [GHR].
ghra/101464917 [GHR]/101481295 [GHR] activates jak2a/jak2b.
jak2a/jak2b activates stat5a/101485426 [STAT5B].
beta-Endorphin activates oprd1a group.
iapp activates calcr group (calcr, ramp1, ramp2, 101467412 [RAMP1], 101472092 [RAMP3], 101488002 [RAMP3]).
calcr group activates gnas group.
epoa activates epor.
epor activates jak2a/jak2b.
ghrl activates ghsra.
ghsra activates gnas group and gna11b group.
cga/101487096 [FSHB] activates fshr.
fshr activates gnas group.
3',5'-Cyclic AMP activates rapgef3/rapgef4a/101472391 [RAPGEF4].
lhb group (lhb, cga, 112432324 [LHB], 143414263 [LHB], 143414350 [LHB]) activates lhcgr.
lhcgr activates gnas group and gna11b group.
alpha-Melanotropin/beta-Melanotropin/gamma-Melanotropin activates mc1r group (mc1r, mc2r, mc4r, 101487483 [MC5R]).
mc1r group activates gnas group, gnai3 group and gna11b group.
Corticotropin activates mc1r group.
si:ch211-220m17.5 activates gucy2cb/gucy2ca.
gucy2cb/gucy2ca activates 3',5'-Cyclic GMP.
101483958 [CCK] activates cckar/cckbrb/101466528 [CCKAR].
cckar/cckbrb/101466528 [CCKAR] activates gna11b group and gna12a group (gna12a, gna13b, gnb1a, gnb1b, gnb2, gnb3b, gnb3a, gnb4, gnb5a, gnb5b, gng2, gng4, gng5, gng7, gng8, gng10, gng12b, gng12a, gng13a, gng13b, gngt1, gngt2b, 101466738 [GNA13], 101476464 [GNG5], si:dkey-204f11.64, 101473727 [GNG12]).
gna12a group activates rhoab group (rhoab, rhoca, rhoaa, 101464339 [RHOA], 101476261 [RHOA], 101485690 [RHOA]).
gipr activates gnas group.
prl/prl2/101479120 [PRL] activates prlra.
prlra activates jak2a/jak2b.
jak2a/jak2b activates stat3/stat5a/101485426 [STAT5B].
Triiodothyronine activates thrab/thrb/101478180 [THRA].
vip activates ghrhra group (ghrhra, vipr1b, ghrhrb, vipr2, 101468532 [VIPR1], 101469080 [VIPR2]).
ghrhra group activates gnas group, gnai3 group and gna11b group.
calca/calcb activates calcr.
calcr activates gnas group, gnai3 group and gna11b group.
Triiodothyronine activates itgav/itgb3a/itgb3b.
itgav/itgb3a/itgb3b activates plcb4b group and src/101476411 [SRC].
Thyroxine activates itgav/itgb3a/itgb3b.
Calcitonin gene-related peptide 1/Calcitonin gene-related peptide 2 activates calcr.
Estradiol-17beta activates esr1/esr2a/esr2b and gper1/105941169 [GPER1].
gper1/105941169 [GPER1] activates gnas group.
esr1/esr2a/esr2b activates src/101476411 [SRC].
src/101476411 [SRC] activates pik3cb group.
smad1/smad5/smad9 activates smad4a group (smad4a, smad10a, 101467180 [SMAD4], 101485614 [SMAD4], 143412293 [SMAD4]).
pth1b activates pth1r/pth3r.
pth1r/pth3r activates gna11b group and gnas group.
pthlha/101470254 [PTHLH] activates pth1r/pth3r.
lepb activates lepr.
lepr activates jak2a/jak2b.
adipor1a/adipor2 activates appl1.
appl1 activates stk11.
mpl activates jak2a/jak2b.

Genes:
nppc (101463760): C-type natriuretic peptide [K12336]
gnb2 (101463772): guanine nucleotide-binding protein G(I)/G(S)/G(T) subunit beta-2 [K04537]
101463777: phosphatidylinositol 3-kinase regulatory subunit gamma isoform X1 [K02649]
si:ch211-220m17.5 (101463905): guanylin [K25556]
prlhr2a (101464094): prolactin releasing hormone receptor 2a [K04314]
stk11 (101464183): serine/threonine-protein kinase STK11 [K07298; EC 2.7.11.1]
101464339: rho-related GTP-binding protein RhoA-C [K04513]
smad5 (101464356): mothers against decapentaplegic homolog 5 isoform X1 [K16790]
gnb3b (101464387): guanine nucleotide-binding protein G(I)/G(S)/G(T) subunit beta-3b [K07825]
epor (101464440): erythropoietin receptor [K05079]
cga (101464445): glycoprotein hormones alpha chain isoform X2 [K08522]
pik3r3b (101464472): phosphoinositide-3-kinase, regulatory subunit 3b (gamma) isoform X3 [K02649]
101464608: somatostatin receptor type 3 [K04219]
adrb3a (101464662): adrenoceptor beta 3a [K04143]
si:ch211-284e13.4 (101464741): insulin receptor substrate 1-B [K16172]
101464825: adenylate cyclase type 2 [K08042; EC 4.6.1.1]
plcb4b (101464832): 1-phosphatidylinositol 4,5-bisphosphate phosphodiesterase beta-4 isoform X1 [K05858; EC 3.1.4.11]
ghra (101464862): growth hormone receptor a isoform X1 [K05080]
101464917: growth hormone receptor [K05080]
gucy2cb (101465198): guanylyl cyclase C isoform X2 [K12320; EC 4.6.1.2]
101465237: solute carrier organic anion transporter family, member 1C [K08747]
101465378: thyrotropin-releasing hormone receptor [K04282]
101465453: insulin receptor substrate 2 [K07187]
adcy8 (101465620): adenylate cyclase type 8 isoform X1 [K08048; EC 4.6.1.1]
plcb1l (101465812): 1-phosphatidylinositol 4,5-bisphosphate phosphodiesterase beta-1 isoform X1 [K05858; EC 3.1.4.11]
gnb5a (101465914): guanine nucleotide-binding protein subunit beta-5a [K04539]
ucn1 (101465919): urotensin 1 [K23142]
rhoab (101465971): rho-related GTP-binding protein RhoA-B [K04513]
adcy1a (101466326): adenylate cyclase type 1 isoform X2 [K08041; EC 4.6.1.1]
101466331: natriuretic peptide C [K12336]
adcy9a (101466373): adenylate cyclase type 9 isoform X1 [K08049; EC 4.6.1.1]
pik3cb (101466374): phosphatidylinositol 4,5-bisphosphate 3-kinase catalytic subunit beta isoform [K00922; EC 2.7.1.153]
drd3 (101466511): D(3) dopamine receptor isoform X2 [K04146]
101466528: cholecystokinin receptor-like [K04194]
101466538: cGMP-dependent protein kinase 1 isoform X1 [K07376; EC 2.7.11.12]
101466738: guanine nucleotide-binding protein subunit alpha-13 [K04639]
iapp (101466902): calcitonin gene-related peptide 2 [K08039]
thrab (101467005): thyroid hormone receptor alpha-B [K05547]
mlnr (101467116): motilin receptor [K05266]
101467180: mothers against decapentaplegic homolog 4 [K04501]
slco1e1 (101467202): solute carrier organic anion transporter family member 1C1 isoform X1 [K08747]
itgb3a (101467289): integrin beta-3a [K06493]
acvr1l (101467323): activin receptor type-1 [K04675; EC 2.7.11.30]
101467412: receptor activity-modifying protein 1 [K08447]
ramp1 (101467429): receptor activity-modifying protein 1 isoform X1 [K08447]
mchr1b (101467517): melanin-concentrating hormone receptor 1 [K04320]
101467782: bone morphogenetic protein receptor type-1A isoform X2 [K04673; EC 2.7.11.30]
lhcgr (101467798): lutropin-choriogonadotropic hormone receptor [K04248]
101467831: corticotropin-releasing factor receptor 1 [K04578]
ghrhra (101467836): growth hormone releasing hormone receptor a [K04589]
gnrh1 (101467843): gonadotropin-releasing hormone [K05252]
101467861: guanine nucleotide-binding protein G(s) subunit alpha [K04632]
slco1d1 (101467901): solute carrier organic anion transporter family, member 1D1 [K08747]
ins (101468103): insulin [K04526]
gcgra (101468223): glucagon receptor [K04583]
smtla (101468270): somatolactin alpha isoform X1 [K05438]
jak2a (101468325): tyrosine-protein kinase JAK2a [K04447; EC 2.7.10.2]
sst5 (101468328): somatostatin-1 [K05237]
stat5a (101468393): signal transducer and activator of transcription 5A isoform X1 [K11224]
101468532: vasoactive intestinal polypeptide receptor [K04589]
101468556: D(1)-like dopamine receptor [K05840]
101468614: insulin receptor substrate 2 [K07187]
adcy3a (101468640): adenylate cyclase type 3 [K08043; EC 4.6.1.1]
igf2b (101468736): insulin-like growth factor 2 [K13769]
101468839: adenylate cyclase type 8 isoform X1 [K08048; EC 4.6.1.1]
101468881: guanine nucleotide-binding protein G(i) subunit alpha [K04630]
thrb (101468902): thyroid hormone receptor beta isoform X3 [K08362]
hamp (101468970): hepcidin-1 [K23106]
esr2a (101469072): estrogen receptor 2a isoform X1 [K08551]
101469080: vasoactive intestinal polypeptide receptor 2 isoform X1 [K04590]
pik3cd (101469095): phosphatidylinositol 4,5-bisphosphate 3-kinase catalytic subunit delta isoform [K00922; EC 2.7.1.153]
gng10 (101469176): guanine nucleotide-binding protein G(I)/G(S)/G(O) subunit gamma-10 [K04545]
igf1rb (101469217): insulin-like growth factor 1b receptor [K05087; EC 2.7.10.1]
101469428: solute carrier family 40 (iron-regulated transporter), member 1 [K14685]
insb (101469513): preproinsulin b [K04526]
jak2b (101469715): tyrosine-protein kinase JAK2 isoform X1 [K04447; EC 2.7.10.2]
tshba (101469720): thyroid stimulating hormone subunit beta a [K05251]
appl1 (101469918): DCC-interacting protein 13-alpha isoform X1 [K08733]
insrb (101469999): insulin receptor b [K04527; EC 2.7.10.1]
gng12b (101470124): guanine nucleotide-binding protein G(I)/G(S)/G(O) subunit gamma-12 [K04347]
101470179: adenylate cyclase type 1 isoform X1 [K08041; EC 4.6.1.1]
101470254: parathyroid hormone-related hormone [K22608]
vipr1b (101470382): vasoactive intestinal polypeptide receptor 1b isoform X1 [K04589]
prkacaa (101470440): protein kinase, cAMP-dependent, catalytic, alpha, a isoform X1 [K04345; EC 2.7.11.11]
sstr5 (101470450): somatostatin-like receptor F_48D10.1 [K04221]
calca (101470470): calcitonin/calcitonin-related polypeptide, alpha [K12332]
smad1 (101470588): mothers against decapentaplegic homolog 1 [K04676]
hephl1b (101470704): ferroxidase HEPHL1 isoform X1 [K14735; EC 1.16.3.1]
101470797: guanine nucleotide-binding protein G(i) subunit alpha [K04630]
pik3r1 (101470898): phosphatidylinositol 3-kinase regulatory subunit alpha isoform X1 [K02649]
mc1r (101470947): melanocyte-stimulating hormone receptor [K04199]
gng12a (101471056): guanine nucleotide-binding protein G(I)/G(S)/G(O) subunit gamma-12a [K04347]
prkg2 (101471197): cGMP-dependent protein kinase 2 isoform X1 [K19477; EC 2.7.11.12]
avpr2b.1 (101471235): vasopressin V2 receptor [K04228]
itgb3b (101471236): integrin beta-3b [K06493]
101471325: adenylate cyclase 3 [K08043; EC 4.6.1.1]
smad9 (101471366): mothers against decapentaplegic homolog 9 [K16791]
si:ch73-335l21.1 (101471414): insulin receptor substrate 1-B [K16172]
gnrh2 (101471532): progonadoliberin-2 isoform X2 [K05252]
adcy2a (101472004): adenylate cyclase type 2 isoform X1 [K08042; EC 4.6.1.1]
101472037: atrial natriuretic peptide receptor 1 [K12323; EC 4.6.1.2]
101472092: uncharacterized protein LOC101472092 [K08449]
101472391: rap guanine nucleotide exchange factor 4 isoform X1 [K04351]
rhoca (101472412): rho-related GTP-binding protein RhoA-D [K04513]
agt (101472432): angiotensinogen [K09821]
acvr1 (101472561): activin receptor type-1 isoform X2 [K04675; EC 2.7.11.30]
101472695: alpha-2Db adrenergic receptor [K04140]
ghrl (101472893): appetite-regulating hormone [K05254]
gna13b (101472915): guanine nucleotide-binding protein subunit alpha-13b [K04639]
drd2l (101472921): dopamine receptor D2 like [K04145]
gnrhr4 (101472934): gonadotropin releasing hormone receptor 4 [K04280]
avpr1aa (101472972): arginine vasopressin receptor 1Aa isoform X1 [K04226]
drd4-rs (101473075): dopamine receptor D4 related sequence [K04147]
gna12a (101473086): guanine nucleotide-binding protein subunit alpha-12a [K04346]
adcy6b (101473262): adenylate cyclase type 6 [K08046; EC 4.6.1.1]
gipr (101473494): glucagon receptor [K04580]
bmpr1ba (101473497): bone morphogenetic protein receptor type-1B isoform X1 [K13578; EC 2.7.11.30]
101473508: guanine nucleotide-binding protein subunit alpha-14 [K04636]
pnoca (101473568): prepronociceptin [K25696]
drd5a (101473590): D(1B) dopamine receptor [K05840]
ghrhrl (101473717): growth hormone releasing hormone receptor, like [K04584]
101473727: guanine nucleotide-binding protein G(I)/G(S)/G(O) subunit gamma-12 [K04347]
101473803: guanine nucleotide-binding protein G(q) subunit alpha [K04634]
prkacba (101473852): protein kinase, cAMP-dependent, catalytic, beta a isoform X1 [K04345; EC 2.7.11.11]
si:dkey-206f10.1 (101473876): adenylate cyclase type 8 isoform X1 [K08048; EC 4.6.1.1]
adra1ab (101473942): alpha-1A adrenergic receptor isoform X3 [K04135]
drd4b (101473958): dopamine receptor D4b isoform X1 [K04147]
101473981: phosphatidylinositol 4,5-bisphosphate 3-kinase catalytic subunit alpha isoform [K00922; EC 2.7.1.153]
adra2c (101474048): alpha-2C adrenergic receptor [K04140]
prlh2r (101474058): prolactin releasing hormone 2 receptor [K04314]
zgc:158659 (101474114): phosphatidylinositol 4,5-bisphosphate 3-kinase catalytic subunit alpha isoform [K00922; EC 2.7.1.153]
plcb3 (101474135): 1-phosphatidylinositol 4,5-bisphosphate phosphodiesterase beta-3 isoform X1 [K05858; EC 3.1.4.11]
lhcgr (101474222): lutropin-choriogonadotropic hormone receptor isoform X2 [K04248]
adcy2b (101474342): adenylate cyclase type 2b isoform X1 [K08042; EC 4.6.1.1]
101474350: LOW QUALITY PROTEIN: D(1)-like dopamine receptor [K05840]
101474372: vasopressin V2 receptor isoform X1 [K04228]
101474395: proenkephalin A [K18832]
nppcl (101474397): C-type natriuretic peptide-like [K12336]
crhb (101474464): corticotropin releasing hormone b [K05256]
hcrtr2 (101474594): orexin receptor type 2 [K04239]
oprd1a (101474802): opioid receptor, delta 1a [K04213]
adra2a (101474890): alpha-2A adrenergic receptor [K04138]
adrb1 (101474916): beta-1 adrenergic receptor [K04141]
ramp2 (101474964): receptor activity-modifying protein 2 isoform X1 [K08448]
101474991: somatostatin receptor type 5 isoform X1 [K04221]
adra1aa (101475209): alpha-1A adrenergic receptor [K04135]
ghrhrb (101475240): vasoactive intestinal polypeptide receptor 1 isoform X1 [K04589]
amh (101475257): muellerian-inhibiting factor [K04665]
sstr3a (101475277): somatostatin receptor type 5 [K04219]
vip (101475318): VIP peptides [K05264]
oprk1 (101475407): kappa-type opioid receptor [K04214]
mpl (101475474): thrombopoietin receptor [K05082]
101475601: proopiomelanocortin [K05228]
avpr2aa (101475676): vasopressin V2 receptor [K04228]
101475922: guanine nucleotide-binding protein G(q) subunit alpha [K04634]
plcb2 (101475994): 1-phosphatidylinositol 4,5-bisphosphate phosphodiesterase beta-2 [K05858; EC 3.1.4.11]
pth1r (101476084): parathyroid hormone/parathyroid hormone-related peptide receptor [K04585]
101476091: prolactin-releasing peptide receptor-like [K04314]
mc4r (101476237): melanocortin receptor 4 [K04202]
101476261: Ras homolog gene family, member A [K04513]
npr2 (101476270): atrial natriuretic peptide receptor 2 [K12324; EC 4.6.1.2]
101476278: putative gonadotropin-releasing hormone II receptor [K04280]
slc16a2 (101476304): monocarboxylate transporter 8 [K08231]
gng13a (101476389): guanine nucleotide-binding protein G(I)/G(S)/G(O) subunit gamma-13a [K04547]
101476410: guanine nucleotide-binding protein subunit alpha-14 [K04636]
101476411: proto-oncogene tyrosine-protein kinase Src isoform X1 [K05704; EC 2.7.10.2]
gngt2b (101476454): guanine nucleotide-binding protein G(I)/G(S)/G(O) subunit gamma-T2b [K04549]
101476464: guanine nucleotide-binding protein G(I)/G(S)/G(O) subunit gamma-5 [K04542]
igf1 (101476517): insulin-like growth factor 1 isoform X1 [K05459]
101476620: atrial natriuretic peptide receptor 1 [K12324; EC 4.6.1.2]
crhr2 (101476678): corticotropin-releasing factor receptor 2 [K04579]
irs4b (101476715): insulin receptor substrate 2-A [K07187]
101476743: somatostatin receptor type 2 [K04218]
101476754: prolactin-releasing peptide receptor-like [K04314]
gng2 (101476846): guanine nucleotide-binding protein G(I)/G(S)/G(O) subunit gamma-2 [K07826]
mchr2b (101476853): melanin concentrating hormone receptor 2b [K05054]
101476979: gonadotropin-releasing hormone II receptor isoform X1 [K04280]
101477013: somatostatin receptor type 2-like [K04218]
npr3 (101477016): atrial natriuretic peptide receptor 3 [K12325]
gng4 (101477020): guanine nucleotide-binding protein G(I)/G(S)/G(O) subunit gamma-4 [K04541]
pthlha (101477045): parathyroid hormone-like hormone a [K22608]
adcy9b (101477119): adenylate cyclase type 9 [K08049; EC 4.6.1.1]
pmch (101477262): pro-MCH [K05229]
prlra (101477358): prolactin receptor a [K05081]
drd1b (101477361): dopamine receptor D1b [K04144]
gucy2ca (101477375): guanylyl cyclase C [K12320; EC 4.6.1.2]
gng8 (101477410): guanine nucleotide-binding protein G(I)/G(S)/G(O) subunit gamma-8 [K04544]
itgav (101477896): integrin alpha-V [K06487]
101478000: phosphatidylinositol 3-kinase regulatory subunit gamma [K02649]
calcb (101478155): calcitonin [K12332]
101478180: thyroid hormone receptor alpha isoform X1 [K05547]
gng7 (101478343): guanine nucleotide-binding protein G(I)/G(S)/G(O) subunit gamma-7 [K04543]
ucn3l (101478473): urocortin 3, like [K05257]
101478532: putative gonadotropin-releasing hormone II receptor [K04280]
101478568: oxytocin-neurophysin 1 [K05243]
si:dkey-204f11.64 (101478744): guanine nucleotide-binding protein G(I)/G(S)/G(O) subunit gamma-5 [K04542]
101478801: glucagon receptor-like [K04583]
rhoaa (101478838): rho-related GTP-binding protein RhoA-C [K04513]
101478971: 1-phosphatidylinositol 4,5-bisphosphate phosphodiesterase beta-1 [K05858; EC 3.1.4.11]
101479120: prolactin [K05439]
gnb5b (101479181): guanine nucleotide-binding protein subunit beta-5b [K04539]
esr1 (101479381): LOW QUALITY PROTEIN: estrogen receptor [K08550]
prl (101479404): prolactin isoform X2 [K05439]
igf1ra (101479543): insulin-like growth factor 1a receptor [K05087; EC 2.7.10.1]
pdyn (101479587): proenkephalin-B [K15840]
adra2db (101479598): alpha-2Db adrenergic receptor [K04140]
trhra (101479671): thyrotropin-releasing hormone receptor [K04282]
src (101479745): proto-oncogene tyrosine-protein kinase Src isoform X1 [K05704; EC 2.7.10.2]
prkg3 (101479945): cGMP-dependent protein kinase 2 [K19477; EC 2.7.11.12]
gcgrb (101480131): glucagon receptor isoform X2 [K04583]
ghsra (101480140): growth hormone secretagogue receptor a [K04284]
pth1b (101480155): parathyroid hormone 1b [K05261]
cckar (101480236): cholecystokinin receptor type A [K04194]
adcy7 (101480238): adenylate cyclase type 7 isoform X1 [K08047; EC 4.6.1.1]
avp (101480275): vasopressin-neurophysin 2-copeptin [K05242]
insra (101480309): insulin receptor a isoform X1 [K04527; EC 2.7.10.1]
agtr1b (101480357): type-1 angiotensin II receptor [K04166]
adcy5 (101480556): adenylate cyclase type 5 isoform X1 [K08045; EC 4.6.1.1]
stat3 (101480689): signal transducer and activator of transcription 3 isoform X1 [K04692]
pnocb (101480917): prepronociceptin b [K25696]
gnb1a (101480944): guanine nucleotide-binding protein G(I)/G(S)/G(T) subunit beta-1 [K04536]
rapgef3 (101480994): rap guanine nucleotide exchange factor 3 [K08014]
gnas (101481065): GNAS complex locus [K04632]
slc16a10 (101481112): monocarboxylate transporter 10 [K08187]
101481156: proopiomelanocortin [K05228]
smad4a (101481185): mothers against decapentaplegic homolog 4a [K04501]
101481295: prolactin receptor isoform X1 [K05080]
101481307: D(1) dopamine receptor-like [K04144]
vipr2 (101481408): vasoactive intestinal polypeptide receptor 2 [K04590]
101481450: phosphatidylinositol 3-kinase regulatory subunit alpha isoform X1 [K02649]
hcrt (101481451): hypocretin neuropeptide precursor [K05246]
npr1a (101481488): atrial natriuretic peptide receptor 1 [K12323; EC 4.6.1.2]
drd1a (101481493): D(1) dopamine receptor [K04144]
crhr1 (101481663): corticotropin-releasing factor receptor 1 isoform X1 [K04578]
bmpr1bb (101481773): bone morphogenetic protein receptor, type IBb [K13578; EC 2.7.11.30]
gnai3 (101481843): guanine nucleotide-binding protein G(i) subunit alpha [K04630]
gh1 (101482244): somatotropin [K05438]
lepb (101482303): leptin b isoform X1 [K05424]
esr2b (101482329): estrogen receptor 2b isoform X1 [K08551]
trh (101482499): pro-thyrotropin-releasing hormone [K05253]
prkacbb (101482575): protein kinase, cAMP-dependent, catalytic, beta b [K04345; EC 2.7.11.11]
nppal (101482584): natriuretic peptide A-like [K12336]
101482615: guanine nucleotide-binding protein subunit alpha-15 [K04637]
irs2b (101482705): insulin receptor substrate 2 [K07187]
dio1 (101482729): type I iodothyronine deiodinase [K01562; EC 1.21.99.4]
adipor1a (101482777): adiponectin receptor protein 1a [K07297]
prkacab (101482847): cAMP-dependent protein kinase catalytic subunit alpha [K04345; EC 2.7.11.11]
gna11b (101482854): guanine nucleotide-binding protein subunit alpha-11b isoform X1 [K04634]
oprl1 (101482870): nociceptin receptor isoform X1 [K04216]
oprm1 (101482911): mu-type opioid receptor isoform X2 [K04215]
pmchl (101482942): pro-melanin-concentrating hormone, like [K05229]
101483007: alpha-2A adrenergic receptor isoform X1 [K04138]
101483097: guanine nucleotide-binding protein subunit alpha-11 [K04635]
gnao1a (101483158): guanine nucleotide binding protein (G protein), alpha activating activity polypeptide O, a isoform X1 [K04534]
gnao1b (101483250): guanine nucleotide binding protein (G protein), alpha activating activity polypeptide O, b [K04534]
gper1 (101483480): G-protein coupled estrogen receptor 1 [K04246]
rapgef4a (101483582): rap guanine nucleotide exchange factor 4 isoform X1 [K04351]
prkg1b (101483620): cGMP-dependent protein kinase 1 isoform X1 [K07376; EC 2.7.11.12]
101483643: glucagon [K05259]
trhrb (101483748): thyrotropin-releasing hormone receptor b [K04282]
oxtra (101483844): oxytocin receptor [K04229]
adcy6a (101483853): adenylate cyclase type 6 [K08046; EC 4.6.1.1]
101483958: cholecystokinin [K05226]
pik3r2 (101484093): phosphatidylinositol 3-kinase regulatory subunit beta [K02649]
gnb4 (101484117): guanine nucleotide-binding protein subunit beta-4 [K04538]
101484362: thyrotropin receptor-like [K04249]
adra2b (101484392): alpha-2B adrenergic receptor [K04139]
cckbrb (101484406): cholecystokinin receptor [K04194]
gcgb (101484809): glucagon b [K05259]
lepr (101484846): leptin receptor isoform X1 [K05062]
fshr (101485007): follicle-stimulating hormone receptor isoform X1 [K04247]
mchr1a (101485014): melanin-concentrating hormone receptor 1 [K04320]
101485029: arg8-vasotocin receptor [K04226]
gnb3a (101485059): guanine nucleotide-binding protein G(I)/G(S)/G(T) subunit beta-3a [K07825]
101485219: alpha-1A adrenergic receptor [K04136]
drd2a (101485235): dopamine receptor D2a [K04145]
101485326: solute carrier organic anion transporter family, member 1C [K08747]
smad10a (101485383): mothers against decapentaplegic homolog 4 isoform X1 [K04501]
101485426: signal transducer and activator of transcription 5B isoform X1 [K11224]
101485614: mothers against decapentaplegic homolog 4 [K04501]
lhb (101485638): lutropin subunit beta [K08521]
101485649: alpha-1A adrenergic receptor-like [K04136]
101485655: somatostatin receptor type 2 [K04218]
sst1.1 (101485677): somatostatin 1, tandem duplicate 1 [K05237]
nos1 (101485683): nitric oxide synthase 1 [K13240; EC 1.14.13.39]
101485690: rho-related GTP-binding protein RhoA-B [K04513]
oprk1 (101485978): kappa-type opioid receptor [K04214]
prl2 (101486003): prolactin 2 isoform X1 [K05439]
gng5 (101486173): guanine nucleotide-binding protein G(I)/G(S)/G(O) subunit gamma-5 [K04542]
gng13b (101486189): guanine nucleotide-binding protein G(I)/G(S)/G(O) subunit gamma-13b [K04547]
pth3r (101486212): parathyroid hormone 3 receptor isoform X1 [K04585]
101486227: D(4) dopamine receptor [K04147]
acvrl1 (101486234): serine/threonine-protein kinase receptor R3 [K04675; EC 2.7.11.30]
gnai1 (101486294): guanine nucleotide-binding protein G(i) subunit alpha-1 [K04630]
oprd1b (101486346): opioid receptor, delta 1b [K04213]
101486443: hepcidin [K23106]
adipor2 (101486586): adiponectin receptor protein 2 [K07297]
101486679: alpha-2 adrenergic receptor [K04140]
epoa (101486684): erythropoietin isoform X1 [K05437]
101486923: type-2 angiotensin II receptor [K04167]
gngt1 (101486963): guanine nucleotide-binding protein G(T) subunit gamma-T1 [K04548]
gnb1b (101487059): guanine nucleotide binding protein (G protein), beta polypeptide 1b [K04536]
101487096: follitropin subunit beta [K05250]
tshr (101487214): thyrotropin receptor isoform X1 [K04249]
adra1d (101487374): alpha-1A adrenergic receptor [K04137]
dio2 (101487411): type II iodothyronine deiodinase [K17904; EC 1.21.99.4]
adrb2a (101487412): adrenoceptor beta 2, surface a [K04142]
slc40a1 (101487480): solute carrier family 40 member 1 [K14685]
101487483: melanocortin receptor 5 [K04203]
calcr (101487735): calcitonin gene-related peptide type 1 receptor isoform X1 [K04576]
mc2r (101487775): adrenocorticotropic hormone receptor [K04200]
101487793: proopiomelanocortin [K05228]
101487808: guanine nucleotide-binding protein G(i) subunit alpha [K04630]
101487871: phosphatidylinositol 4,5-bisphosphate 3-kinase catalytic subunit alpha isoform [K00922; EC 2.7.1.153]
101488002: receptor activity-modifying protein 3 [K08449]
101488105: beta-2 adrenergic receptor [K04142]
105941169: G-protein coupled estrogen receptor 1 [K04246]
106676198: hepcidin [K23106]
106676204: hepcidin [K23106]
112429710: guanine nucleotide-binding protein subunit alpha-14 [K04636]
112430041: hepcidin [K23106]
112432154: LOW QUALITY PROTEIN: D(1)-like dopamine receptor [K05840]
112432324: lutropin subunit beta [K08521]
sst3b (112432588): somatostatin receptor type 3-like [K04219]
112432655: growth hormone secretagogue receptor type 1-like [K05266]
112435579: hepcidin [K23106]
112435580: hepcidin [K23106]
112435583: hepcidin [K23106]
143412293: mothers against decapentaplegic homolog 4 [K04501]
143414263: lutropin subunit beta [K08521]
143414350: lutropin subunit beta [K08521]
oxtrb (143418643): oxytocin receptor b [K04229]
143421198: atrial natriuretic peptide receptor 1 [K12323; EC 4.6.1.2]
143421210: gonadotropin-releasing hormone receptor [K04280]

Compounds on the reference map, across all species:
L-Noradrenaline; 3',5'-Cyclic AMP; L-Adrenaline; 3',5'-Cyclic GMP; Estradiol-17beta; Thyroxine; Corticotropin; beta-Endorphin; Triiodothyronine; alpha-Melanotropin; Dopamine; Fe2+; Fe3+; Urodilatin; Glucagon-like peptide 1; Calcitonin gene-related peptide 1; Calcitonin gene-related peptide 2; beta-Melanotropin; gamma-Melanotropin

Related pathways:
Calcium signaling pathway
